N-acetylneuraminate metabolism in Carlito syrichta

Class: Amino-sugar metabolism. Proteins placed by automatic annotation (unreviewed entries).

Member: N-acylneuraminate cytidylyltransferase (EC 2.7.7.43). Genes: LOC103255168 (A0A1U7T0M2)
  an N-acylneuraminate + CTP = a CMP-N-acyl-beta-neuraminate + diphosphate [RHEA:11344]
